Hydrogen sulfide biosynthesis in Nitratidesulfovibrio vulgaris str. Hildenborough

Class: Sulfur metabolism. Proteins placed by automatic annotation (unreviewed entries).

Sub-pathway: sulfite from sulfate
Step 2 of 3: adenylyl-sulfate kinase (EC 2.7.1.25). Genes: cysC (DVUA0079, Q72WL0)
  adenosine 5'-phosphosulfate + ATP = 3'-phosphoadenylyl sulfate + ADP + H(+) [RHEA:24152]
